AGORA2 Ruminococcus albus 8: Bile acid metabolism
Organism: Ruminococcus albus 8
3 reactions and 2 genes.

1. 7alpha,12alpha-dihydroxy-3-oxochol-4-enoate hydro-lyase
   7alpha,12alpha-Dihydroxy-3-oxochol-4-enoate <-> H2O + 12alpha-Hydroxy-3-oxochola-4,6-dienoate  (cytosol)
   Genes: WP_002847374.1

2. Glycodeoxycholate hydrolysis by bile salt hydrolase (EC 3.5.1.24)
   Glycodeoxycholic Acid + H2O -> deoxycholic acid + Glycine + H+  (extracellular space)
   Genes: CUS_RS07650

3. Taurodeoxycholate hydrolysis by bile salt hydrolase (EC 3.5.1.24)
   H2O + Taurodeoxycholic acid -> deoxycholic acid + Taurine  (extracellular space)
   Genes: CUS_RS07650